One subsystem of EMBL GEMs Fabibacter misakiensis SK 8, a genome-scale metabolic model of Fabibacter misakiensis SK 8: 27 reactions and 22 genes.
The model file names no subsystems; reactions are grouped by the subsystem or pathway that their identifiers have in BiGG, VMH, KEGG or MetaCyc, so a group may be only a fragment of its pathway.

1. Acetylornithine deacetylase, EC 3.5.1.16
   N2-Acetyl-L-ornithine + H2O => Acetate + Ornithine  (cytosol)
   Genes: WP_069836207.1 or WP_088124916.1

2. Ornithine carbamoyltransferase, EC 2.1.3.3
   Carbamoyl phosphate + Ornithine <=> L-Citrulline + H+ + Phosphate  (cytosol)
   Genes: WP_069834654.1

3. Argininosuccinate synthase, EC 6.3.4.5
   L-Aspartate + ATP + L-Citrulline => AMP + N(omega)-(L-Arginino)succinate + H+ + Diphosphate  (cytosol)
   Genes: WP_069834652.1 or WP_069834657.1

4. Argininosuccinate lyase, EC 4.3.2.1
   N(omega)-(L-Arginino)succinate <=> L-Arginine + Fumarate  (cytosol)
   Genes: WP_069834652.1

5. Arginine decarboxylase, EC 4.1.1.19
   L-Arginine + H+ => Agmatine + CO2  (cytosol)
   Genes: WP_069835239.1

6. Agmatinase, EC 3.5.3.11
   Agmatine + H2O => Putrescine + Urea  (cytosol)
   Genes: WP_069835464.1 or WP_069835940.1

7. Putrescine Transaminase, EC 2.6.1.82
   2-Oxoglutarate + Putrescine => 4-Aminobutanal + L-Glutamate  (cytosol)
   Genes: WP_069835777.1

8. Aminobutyraldehyde dehydrogenase, EC 1.2.1.3
   4-Aminobutanal + H2O + NAD+ => 4-Aminobutanoate + 2 H+ + NADH  (cytosol)
   Genes: WP_069834794.1

9. N-acetylglutamate synthase, EC 2.3.1.1
   Acetyl-CoA + L-Glutamate => N-Acetyl-L-glutamate + CoA + H+  (cytosol)

10. Acetylglutamate kinase, EC 2.7.2.8
   N-Acetyl-L-glutamate + ATP => N-Acetyl-L-glutamyl 5-phosphate + ADP  (cytosol)
   Genes: WP_069834653.1

11. N-acetyl-g-glutamyl-phosphate reductase, EC 1.2.1.38
   N-Acetyl-L-glutamate 5-semialdehyde + NADP+ + Phosphate <=> N-Acetyl-L-glutamyl 5-phosphate + H+ + NADPH  (cytosol)
   Genes: WP_069834656.1

12. Acetylornithine transaminase, EC 2.6.1.11
   N2-Acetyl-L-ornithine + 2-Oxoglutarate <=> N-Acetyl-L-glutamate 5-semialdehyde + L-Glutamate  (cytosol)
   Genes: WP_069834655.1 or WP_069835777.1

13. N-acetylornithine deacetylase
   N-Acetyl-L-glutamate 5-semialdehyde + H2O => Acetate + L-Glutamate 5-semialdehyde  (cytosol)
   Genes: WP_069836207.1 or WP_088124916.1

14. L-glutamate 5-semialdehyde dehydratase (spontaneous)
   L-Glutamate 5-semialdehyde => 1-Pyrroline-5-carboxylate + H+ + H2O  (cytosol)
   Genes: none (spontaneous)

15. 1-pyrroline-5-carboxylate dehydrogenase, EC 1.5.1.12
   1-Pyrroline-5-carboxylate + 2 H2O + NAD+ => L-Glutamate + H+ + NADH  (cytosol)
   Genes: WP_069833863.1 or WP_069834806.1 or WP_069835223.1

16. Spermidine synthase, EC 2.5.1.16
   S-Adenosylmethioninamine + Putrescine => 5-Methylthioadenosine + H+ + Spermidine  (cytosol)
   Genes: WP_069833937.1 or WP_069835939.1

17. 5  methylthioadenosine phosphorylase, EC 2.4.2.28
   5-Methylthioadenosine + Phosphate => Adenine + 5-Methylthio-5-deoxy-D-ribose 1-phosphate  (cytosol)

18. 5-methylthioribose-1-phosphate isomerase, EC 5.3.1.23
   5-Methylthio-5-deoxy-D-ribose 1-phosphate <=> 5-Methylthio-5-deoxy-D-ribulose 1-phosphate  (cytosol)
   Genes: WP_069835555.1

19. 5-Methylthio-5-deoxy-D-ribulose 1-phosphate dehydratase, EC 4.2.1.109
   5-Methylthio-5-deoxy-D-ribulose 1-phosphate => H2O + 2,3-diketo-5-methylthio-1-phosphopentane  (cytosol)

20. 2 3 diketo 5 methylthio 1 phosphopentane degradation reaction
   3 H2O + 2,3-diketo-5-methylthio-1-phosphopentane => Formate + 6 H+ + Phosphate + 2-keto-4-methylthiobutyrate  (cytosol)

21. Ornithine transaminase, EC 2.6.1.13
   2-Oxoglutarate + Ornithine => L-Glutamate + L-Glutamate 5-semialdehyde  (cytosol)
   Genes: WP_069833702.1 or WP_069834655.1 or WP_069835777.1

22. Adenosylmethionine decarboxylase, EC 4.1.1.50
   S-Adenosyl-L-methionine + H+ => S-Adenosylmethioninamine + CO2  (cytosol)

23. Carbamoyl-phosphate synthase (glutamine-hydrolysing), EC 6.3.5.5
   2 ATP + L-Glutamine + H2O + Bicarbonate => 2 ADP + Carbamoyl phosphate + L-Glutamate + 2 H+ + Phosphate  (cytosol)
   Genes: WP_069834857.1 or WP_069835063.1 or (WP_069834857.1 and WP_069835063.1)

24. Gamma-hydroxybutyrate dehydrogenase (NADH), EC 1.1.1.61
   H+ + NADH + Succinic semialdehyde <=> Gamma-hydroxybutyrate + NAD+  (cytosol)

25. Proline dehydrogenase, EC 1.5.99.8
   FAD + L-Proline => 1-Pyrroline-5-carboxylate + FADH2 + H+  (cytosol)
   Genes: WP_069834806.1 or WP_069835223.1

26. Succinate-semialdehyde dehydrogenase (NAD), EC 1.2.1.24
   H2O + NAD+ + Succinic semialdehyde => 2 H+ + NADH + Succinate  (cytosol)
   Genes: WP_069834806.1

27. Succinate-semialdehyde dehydrogenase (NADP), EC 1.2.1.79
   H2O + NADP+ + Succinic semialdehyde => 2 H+ + NADPH + Succinate  (cytosol)
   Genes: WP_069834806.1

Genes: WP_069834794.1, WP_069834653.1, WP_069836207.1, WP_088124916.1, WP_069834655.1, WP_069835777.1, WP_069835464.1, WP_069835940.1, WP_069834656.1, WP_069835239.1, WP_069834652.1, WP_069834657.1, WP_069834857.1, WP_069835063.1, WP_069835555.1, WP_069834654.1, WP_069833702.1, WP_069833863.1, WP_069834806.1, WP_069835223.1, WP_069833937.1, WP_069835939.1

Subsystem: Arginine and proline metabolism